Glycolysis / Gluconeogenesis in Enterobacter kobei
Subsystem of EMBL GEMs Enterobacter kobei, a genome-scale metabolic model of Enterobacter kobei. It holds 27 reactions and 44 genes.
The model file names no subsystems; reactions are grouped by the subsystem or pathway that their identifiers have in BiGG, VMH, KEGG or MetaCyc, so a group may be only a fragment of its pathway.

1. Alcohol dehydrogenase (ethanol, NADP) (ALCD2y), EC 1.1.1.1, 1.1.1.184, 1.1.1.2
   Ethanol + NADP+ <-> Acetaldehyde + H+ + NADPH  (cytosol)
   Genes: WP_088218773.1 or WP_088220634.1 or WP_088221389.1

2. Enolase (ENO), EC 4.2.1.11
   D-Glycerate 2-phosphate <-> H2O + Phosphoenolpyruvate  (cytosol)
   Genes: WP_088221456.1

3. Pyruvate kinase (PYK), EC 2.7.1.40
   ADP + H+ + Phosphoenolpyruvate -> ATP + Pyruvate  (cytosol)
   Genes: WP_088218781.1 or WP_088219642.1 or WP_088222003.1

4. L-lactate dehydrogenase (LDH_L), EC 1.1.1.27
   L-Lactate + NAD+ <-> H+ + NADH + Pyruvate  (cytosol)
   Genes: WP_088221878.1

5. Pyruvate dehydrogenase (PDH), EC 2.3.1.12
   CoA + NAD+ + Pyruvate -> Acetyl-CoA + CO2 + NADH  (cytosol)
   Genes: WP_088220830.1 and WP_088220831.1 and WP_088220914.1

6. Pyruvate-ferredoxin oxidoreductase (POR_syn), EC 1.2.7.1, 1.2.7.11
   CoA + Pyruvate + 2 Oxidized ferredoxin -> Acetyl-CoA + CO2 + H+ + 2 Reduced ferredoxin  (cytosol)

7. Phosphoenolpyruvate synthase (PPS), EC 2.7.9.2
   ATP + H2O + Pyruvate -> AMP + 2 H+ + Phosphoenolpyruvate + Phosphate  (cytosol)
   Genes: WP_088222015.1

8. Glucose-1-phosphatase (G1PPpp), EC 3.1.3.10
   D-Glucose 1-phosphate + H2O -> D-Glucose + Phosphate  (periplasm)
   Genes: WP_088219714.1

9. Glucose 6 phosphate isomerase (G6PI3), EC 5.3.1.9
   Beta D glucose 6 phosphate <-> D-Fructose 6-phosphate  (cytosol)

10. Fructose 6-phosphate aldolase (F6PA), EC 4.1.2
   D-Fructose 6-phosphate <-> Dihydroxyacetone + Glyceraldehyde 3-phosphate  (cytosol)
   Genes: WP_088219833.1 or WP_088222124.1

11. Fructose-bisphosphate aldolase (FBA), EC 4.1.2.13
   D-Fructose 1,6-bisphosphate <-> Dihydroxyacetone phosphate + Glyceraldehyde 3-phosphate  (cytosol)
   Genes: WP_088219145.1 or WP_088221344.1 or WP_088221758.1

12. Triose-phosphate isomerase (TPI), EC 5.3.1.1
   Dihydroxyacetone phosphate <-> Glyceraldehyde 3-phosphate  (cytosol)
   Genes: WP_072571341.1

13. Glyceraldehyde-3-phosphate dehydrogenase (GAPD), EC 1.2.1.59
   Glyceraldehyde 3-phosphate + NAD+ + Phosphate <-> 3-Phospho-D-glyceroyl phosphate + H+ + NADH  (cytosol)
   Genes: WP_088218696.1 or WP_088222067.1

14. Phosphoglycerate kinase (PGK), EC 2.7.2.3
   3-Phospho-D-glycerate + ATP <-> 3-Phospho-D-glyceroyl phosphate + ADP  (cytosol)
   Genes: WP_088221343.1

15. Phosphofructokinase (PFK), EC 2.7.1.11
   ATP + D-Fructose 6-phosphate -> ADP + D-Fructose 1,6-bisphosphate + H+  (cytosol)
   Genes: WP_088222034.1 or WP_088222145.1

16. Fructose-bisphosphatase (FBP), EC 3.1.3.11
   D-Fructose 1,6-bisphosphate + H2O -> D-Fructose 6-phosphate + Phosphate  (cytosol)
   Genes: WP_088220593.1 or WP_088220780.1 or WP_088222001.1 or WP_088222138.1

17. Glucose-6-phosphate isomerase (PGI), EC 5.3.1.9
   D-Glucose 6-phosphate <-> D-Fructose 6-phosphate  (cytosol)
   Genes: WP_088220432.1

18. Phosphoglycerate mutase (PGM), EC 5.4.2.12
   D-Glycerate 2-phosphate <-> 3-Phospho-D-glycerate  (cytosol)
   Genes: WP_088218622.1 or WP_088219929.1 or WP_088220716.1 or WP_088221172.1

19. Glucose-1-phosphatase (G1PP), EC 3.1.3.10
   D-Glucose 1-phosphate + H2O -> D-Glucose + Phosphate  (cytosol)
   Genes: WP_088219714.1

20. Hexokinase (D-glucose:ATP) (HEX1), EC 2.7.1.2
   ATP + D-Glucose -> ADP + D-Glucose 6-phosphate + H+  (cytosol)
   Genes: WP_088220022.1 or WP_088220091.1 or WP_088221929.1

21. Glucose-6-phosphate phosphatase (G6PP), EC 3.1.3.9
   D-Glucose 6-phosphate + H2O -> D-Glucose + Phosphate  (cytosol)
   Genes: WP_088219836.1

22. 1,4-alpha-glucan branching enzyme (glycogen -> bglycogen) (GLBRAN2), EC 2.4.1.18
   Glycogen -> Branching glycogen  (cytosol)
   Genes: WP_088220998.1

23. Glycogen phosphorylase (GLCP2), EC 2.4.1.1
   Branching glycogen + Phosphate -> D-Glucose 1-phosphate  (cytosol)
   Genes: WP_088220989.1 or WP_088220994.1

24. Glucose-1-phosphate adenylyltransferase (GLGC), EC 2.7.7.27
   ATP + D-Glucose 1-phosphate + H+ -> ADPglucose + Diphosphate  (cytosol)
   Genes: WP_088220996.1

25. Glycogen synthase (ADPGlc) (GLCS1), EC 2.4.1.21
   ADPglucose -> ADP + Glycogen + H+  (cytosol)
   Genes: WP_088220995.1

26. Glycogen phosphorylase (GLCP)
   Glycogen + Phosphate -> D-Glucose 1-phosphate  (cytosol)
   Genes: WP_088220989.1 or WP_088220994.1

27. Glycogen debranching enzyme (bglycogen -> glycogen) (GLDBRAN2), EC 2.4.1.18
   Branching glycogen -> Glycogen  (cytosol)
   Genes: WP_088220554.1 or WP_088220997.1